LPS lipid A biosynthesis in Thermostaphylospora chromogena

Class: Bacterial outer membrane biogenesis. Proteins placed by automatic annotation (unreviewed entries).

Member: UDP-N-acetylglucosamine diphosphorylase (EC 2.7.7.23); glucosamine-1-phosphate N-acetyltransferase (EC 2.3.1.157). Genes: glmU (SAMN04489764_0881, A0A1H1BAV3)
  N-acetyl-alpha-D-glucosamine 1-phosphate + UTP + H(+) = UDP-N-acetyl-alpha-D-glucosamine + diphosphate [RHEA:13509]
  alpha-D-glucosamine 1-phosphate + acetyl-CoA = N-acetyl-alpha-D-glucosamine 1-phosphate + CoA + H(+) [RHEA:13725]
